RNA biosynthesis > RNA polymerase II-dependent transcription > transcription elongation > SPT4-SPT5 transcription elongation complex > component SPT5
Marchantia polymorpha, MapMan bin assignment (PLAZA 5.0)

Identifier: 15.3.5.3.2
Parent bin: RNA biosynthesis > RNA polymerase II-dependent transcription > transcription elongation > SPT4-SPT5 transcription elongation complex

Genes assigned to this bin (1):
- Mapoly0027s0102
